One subsystem of EMBL GEMs Xanthobacter autotrophicus Py2, a genome-scale metabolic model of Xanthobacter autotrophicus Py2: 4 reactions and 9 genes.
The model file names no subsystems; reactions are grouped by the subsystem or pathway that their identifiers have in BiGG, VMH, KEGG or MetaCyc, so a group may be only a fragment of its pathway.

reaction | equation | compartment | EC | gene rule | PMID
Glutamine synthetase | ATP + L-Glutamate + Ammonium => ADP + L-Glutamine + H+ + Phosphate | cytosol | 6.3.1.2 | WP_012113161.1 or WP_012114356.1 or WP_041577350.1 or WP_041577815.1 | -
Glutaminase | L-Glutamine + H2O => L-Glutamate + Ammonium | cytosol | 6.3.5.5 | WP_012113575.1 or WP_012115557.1 | -
Glutamate dehydrogenase  NAD | L-Glutamate + H2O + NAD+ => 2-Oxoglutarate + H+ + NADH + Ammonium | cytosol | 1.4.1.4 | WP_012113453.1 | -
Glutamate synthase (NADPH) | 2-Oxoglutarate + L-Glutamine + H+ + NADPH => 2 L-Glutamate + NADP+ | cytosol | 1.4.1.13 | WP_011996134.1 and WP_011996135.1 | -

Subsystem: Glutamate metabolism